Pathway: Hormone signaling - Myotis daubentonii (Daubenton's bat)
KEGG pathway mdt04081
Organism: Myotis daubentonii (Daubenton's bat) (Eukaryotes > Animals > Mammals > Chiroptera)
Projected from a reference pathway through KEGG orthologs, so not all of it need apply to this organism.
Class: Environmental Information Processing > Signaling molecules and interaction

Interactions and regulation (reference wiring, genes placed by orthology)
TRH activates TRHR.
TRHR activates GNA11 group (GNA11, GNB1, GNB2, GNB3, GNB4, GNB5, GNG2, GNG3, GNG4, GNG5, GNG7, GNG8, GNG12, GNG14, GNG13, GNGT2, 132212019 [GNAQ], 132212761 [GNG5], 132217029 [GNG5], 132224649 [GNG5], 132226855 [GNG5], 132229461 [GNG5], 132238004 [GNG5], 132226827 [GNG10], 132242949 [GNG11], 132242948 [GNGT1]).
GNA11 group activates PLCB2 group (PLCB2, PLCB4, PLCB1, PLCB3).
NPPA activates NPR1 and NPR3.
NPR1 activates 3',5'-Cyclic GMP.
3',5'-Cyclic GMP activates PRKG1/PRKG2.
NPR3 activates GNAI2 group (GNAI2, GNAI3, GNAI1, GNAO1, GNB1, GNB2, GNB3, GNB4, GNB5, GNG2, GNG3, GNG4, GNG5, GNG7, GNG8, GNG12, GNG14, GNG13, GNGT2, 132212761 [GNG5], 132217029 [GNG5], 132224649 [GNG5], 132226855 [GNG5], 132229461 [GNG5], 132238004 [GNG5], 132226827 [GNG10], 132242949 [GNG11], 132242948 [GNGT1]).
GNAI2 group inhibits ADCY1 group (ADCY1, ADCY2, ADCY3, ADCY4, ADCY5, ADCY6, ADCY7, ADCY8, ADCY9).
ADCY1 group activates 3',5'-Cyclic AMP.
3',5'-Cyclic AMP activates PRKACB/PRKACA.
Urodilatin activates NPR3 and NPR1.
GHRH activates GHRHR.
GHRHR activates GNB1 group (GNB1, GNB2, GNB3, GNB4, GNB5, GNG2, GNG3, GNG4, GNG5, GNG7, GNG8, GNG12, GNG14, GNG13, GNGT2, 132239194 [GNAS], 132239196 [GNAS], 132240130 [GNAS], 132212761 [GNG5], 132217029 [GNG5], 132224649 [GNG5], 132226855 [GNG5], 132229461 [GNG5], 132238004 [GNG5], 132226827 [GNG10], 132242949 [GNG11], 132242948 [GNGT1]).
GNB1 group activates ADCY1 group.
SST activates SSTR1 group (SSTR1, SSTR2, SSTR3, SSTR5).
SSTR1 group activates GNAI2 group.
GNRH1/132240170 [GNRH] activates GNRHR.
GNRHR activates GNA11 group and GNB1 group.
UCN/UCN3/132219920 [CRH] activates CRHR1/CRHR2.
CRHR1/CRHR2 activates GNA11 group, GNAI2 group and GNB1 group.
NPPB activates NPR1 and NPR3.
NPPC activates NPR2 and NPR3.
NPR2 activates 3',5'-Cyclic GMP.
L-Noradrenaline/L-Adrenaline activates ADRA1A/ADRA1B/ADRA1D, ADRA2A/ADRA2B/ADRA2C and ADRB1/ADRB2/ADRB3.
ADRB1/ADRB2/ADRB3 activates GNB1 group and GNAI2 group.
ADRA2A/ADRA2B/ADRA2C activates GNAI2 group.
ADRA1A/ADRA1B/ADRA1D activates GNA11 group.
HCRT activates HCRTR1/HCRTR2.
HCRTR1/HCRTR2 activates GNA11 group and GNB1 group.
PRLH activates PRLHR.
PRLHR activates GNA11 group and GNAI2 group.
AGT activates AGTR1 and AGTR2.
AGTR2 activates GNAI2 group.
GNAI2 group activates NOS1.
AGTR1 activates GNA11 group.
HAMP inhibits SLC40A1.
Dopamine activates DRD1/DRD5, DRD2/DRD3/DRD4 and the complex of DRD1 + DRD2.
DRD2/DRD3/DRD4 activates GNAI2 group.
DRD1/DRD5 activates GNB1 group.
DRD1 activates GNA11 group.
DRD1 binds DRD2.
132240262 [OXT] activates OXTR.
OXTR activates GNA11 group.
132240261 [AVP] activates AVPR1A/AVPR1B and AVPR2.
AVPR2 activates GNA11 group.
AVPR1A/AVPR1B activates GNB1 group.
MCHR1/MCHR2 activates GNA11 group and GNAI2 group.
IGF1/IGF2 activates IGF1R.
IGF1R activates IRS1/IRS2/IRS4.
IRS1/IRS2/IRS4 activates PIK3CB group (PIK3CB, PIK3CA, PIK3CD, PIK3R3, PIK3R1, PIK3R2).
INS group (INS, 132241847 [INS], 132241978 [INS], 132241979 [INS], 132242351 [INS], 132242352 [INS]) activates INSR.
INSR activates IRS1/IRS2/IRS4.
GCG/132238007 [GCG] activates GCGR.
GCGR activates GNB1 group and GNA11 group.
PDYN activates OPRD1 group (OPRD1, OPRK1, OPRM1, OPRL1).
OPRD1 group activates GNA11 group and GNAI2 group.
TSHB/CGA activates TSHR.
TSHR activates GNB1 group and GNA11 group.
GH1 activates GHR.
GHR activates JAK2.
JAK2 activates STAT5B/132218650 [STAT5A].
beta-Endorphin activates OPRD1 group.
EPO activates EPOR.
EPOR activates JAK2.
GHRL activates GHSR.
GHSR activates GNB1 group and GNA11 group.
CALCR/RAMP1/RAMP2 activates GNB1 group.
FSHB/CGA activates FSHR.
FSHR activates GNB1 group.
3',5'-Cyclic AMP activates RAPGEF3/RAPGEF4.
LHB/CGA activates LHCGR.
LHCGR activates GNB1 group and GNA11 group.
alpha-Melanotropin/beta-Melanotropin/gamma-Melanotropin activates MC2R/MC3R/MC4R.
MC2R/MC3R/MC4R activates GNB1 group, GNAI2 group and GNA11 group.
Corticotropin activates MC2R/MC3R/MC4R.
GAST activates CCKBR.
CCKBR activates GNA11 group and GNA12 group (GNA12, GNA13, GNB1, GNB2, GNB3, GNB4, GNB5, GNG2, GNG3, GNG4, GNG5, GNG7, GNG8, GNG12, GNG14, GNG13, GNGT2, 132212761 [GNG5], 132217029 [GNG5], 132224649 [GNG5], 132226855 [GNG5], 132229461 [GNG5], 132238004 [GNG5], 132226827 [GNG10], 132242949 [GNG11], 132242948 [GNGT1]).
GNA12 group activates RHOA/132216059 [RHOA]/132240692 [RHOA].
GUCA2B/GUCA2A activates GUCY2C.
GUCY2C activates 3',5'-Cyclic GMP.
CCK activates CCKAR/CCKBR.
CCKAR/CCKBR activates GNA11 group and GNA12 group.
GIP activates GIPR.
GIPR activates GNB1 group.
PRL activates PRLR.
PRLR activates JAK2.
JAK2 activates STAT3/STAT5B/132218650 [STAT5A].
Triiodothyronine activates THRA/THRB.
Glucagon-like peptide 1 activates GLP1R.
GLP1R activates GNB1 group and GNA11 group.
VIPR1 activates GNB1 group, GNAI2 group and GNA11 group.
132241902 [CALC]/132242216 [CALC]/132242217 [CALC] activates CALCR.
CALCR activates GNB1 group, GNAI2 group and GNA11 group.
Triiodothyronine activates ITGAV/ITGB3.
ITGAV/ITGB3 activates PLCB2 group and SRC.
Thyroxine activates ITGAV/ITGB3.
Calcitonin gene-related peptide 1/Calcitonin gene-related peptide 2 activates CALCR.
MLN activates MLNR.
AMH activates AMHR2.
AMHR2 activates SMAD1/SMAD5/SMAD9.
AMHR2 binds ACVR1/BMPR1A/BMPR1B.
SMAD1/SMAD5/SMAD9 activates SMAD4.
Estradiol-17beta activates ESR1/ESR2 and GPER1.
GPER1 activates GNB1 group.
ESR1/ESR2 activates SRC.
SRC activates PIK3CB group.
PTH1R activates GNA11 group and GNB1 group.
ADIPOQ activates ADIPOR1/ADIPOR2/132230666 [ADIPOR].
ADIPOR1/ADIPOR2/132230666 [ADIPOR] activates APPL1.
APPL1 activates STK11.
LEP activates LEPR.
LEPR activates JAK2.
THPO activates MPL.
MPL activates JAK2.

Genes
PIK3CB (132215517): phosphatidylinositol 4,5-bisphosphate 3-kinase catalytic subunit beta isoform isoform X1 [K00922; EC 2.7.1.153]
PIK3CA (132230128): phosphatidylinositol 4,5-bisphosphate 3-kinase catalytic subunit alpha isoform isoform X1 [K00922; EC 2.7.1.153]
PIK3CD (132231710): phosphatidylinositol 4,5-bisphosphate 3-kinase catalytic subunit delta isoform isoform X1 [K00922; EC 2.7.1.153]
DIO1 (132231047): type I thyroxine 5'-deiodinase [K01562; EC 1.21.99.4]
PIK3R3 (132231240): phosphatidylinositol 3-kinase regulatory subunit gamma isoform X1 [K02649]
PIK3R1 (132233575): phosphatidylinositol 3-kinase regulatory subunit alpha isoform X1 [K02649]
PIK3R2 (132234815): phosphatidylinositol 3-kinase regulatory subunit beta [K02649]
ADRA1A (132234689): adrenergic receptor alpha-1A [K04135]
ADRA1B (132235915): adrenergic receptor alpha-1B [K04136]
ADRA1D (132239395): adrenergic receptor alpha-1D [K04137]
ADRA2A (132214334): adrenergic receptor alpha-2A [K04138]
ADRA2B (132213080): adrenergic receptor alpha-2B [K04139]
ADRA2C (132221837): adrenergic receptor alpha-2C [K04140]
ADRB1 (132214353): adrenergic receptor beta-1 [K04141]
ADRB2 (132235828): adrenergic receptor beta-2 [K04142]
ADRB3 (132228636): adrenergic receptor beta-3 [K04143]
DRD1 (132235983): dopamine receptor D1 [K04144]
DRD2 (132240565): D(2) dopamine receptor isoform X1 [K04145]
DRD3 (132229270): dopamine receptor D3 [K04146]
DRD4 (132241821): dopamine receptor D4 [K04147]
AGTR1 (132230562): angiotensin II receptor type 1 [K04166]
AGTR2 (132224436): angiotensin II receptor type 2 [K04167]
CCKAR (132220615): cholecystokinin A receptor [K04194]
CCKBR (132240902): cholecystokinin B receptor [K04195]
MC2R (132239814): melanocortin 2 receptor [K04200]
MC3R (132240221): melanocortin 3 receptor [K04201]
MC4R (132239644): melanocortin 4 receptor [K04202]
OPRD1 (132231417): delta-type opioid receptor [K04213]
OPRK1 (132219562): kappa-type opioid receptor [K04214]
OPRM1 (132236647): mu-type opioid receptor [K04215]
OPRL1 (132239109): nociceptin receptor [K04216]
SSTR1 (132242001): somatostatin receptor 1 [K04217]
SSTR2 (132219040): somatostatin receptor 2 [K04218]
SSTR3 (132227007): somatostatin receptor 3 [K04219]
SSTR5 (132232329): somatostatin receptor 5 [K04221]
AVPR1A (132227857): arginine vasopressin receptor 1A [K04226]
AVPR1B (132221186): arginine vasopressin receptor 1B [K04227]
AVPR2 (132224751): arginine vasopressin receptor 2 [K04228]
OXTR (132215353): oxytocin receptor [K04229]
HCRTR1 (132231395): hypocretin (orexin) receptor 1 [K04238]
HCRTR2 (132236523): hypocretin (orexin) receptor 2 [K04239]
GPER1 (132236059): G-protein coupled estrogen receptor 1 [K04246]
FSHR (132213883): follicle stimulating hormone receptor [K04247]
LHCGR (132213820): lutropin-choriogonadotropic hormone receptor [K04248]
TSHR (132215479): thyrotropin receptor [K04249]
GNRHR (132227354): gonadotropin-releasing hormone receptor [K04280]
TRHR (132219991): thyrotropin-releasing hormone receptor [K04282]
GHSR (132230110): growth hormone secretagogue receptor [K04284]
PRLHR (132214388): prolactin releasing hormone receptor [K04314]
MCHR1 (132225990): melanin-concentrating hormone receptor 1 [K04320]
PRKACB (132230901): cAMP-dependent protein kinase catalytic subunit beta isoform X1 [K04345; EC 2.7.11.11]
PRKACA (132234959): cAMP-dependent protein kinase catalytic subunit alpha [K04345; EC 2.7.11.11]
GNA12 (132236042): guanine nucleotide-binding protein subunit alpha-12 isoform X1 [K04346]
GNG12 (132230958): guanine nucleotide-binding protein G(I)/G(S)/G(O) subunit gamma-12 [K04347]
GNG14 (132234916): putative guanine nucleotide-binding protein G(I)/G(S)/G(O) subunit gamma-14 isoform X1 [K04347]
RAPGEF4 (132238527): rap guanine nucleotide exchange factor 4 isoform X1 [K04351]
JAK2 (132211932): Janus kinase 2 [K04447; EC 2.7.10.2]
SMAD4 (132240023): mothers against decapentaplegic homolog 4 [K04501]
RHOA (132215861): transforming protein RhoA [K04513]
132216059: Ras homolog gene family, member A [K04513]
132240692: Ras homolog gene family, member A [K04513]
INS (132241616): insulin [K04526]
132241847: insulin [K04526]
132241978: insulin [K04526]
132241979: insulin [K04526]
132242351: insulin [K04526]
132242352: insulin [K04526]
INSR (132234623): insulin receptor isoform X1 [K04527; EC 2.7.10.1]
GNAO1 (132217569): guanine nucleotide-binding protein G(o) subunit alpha isoform X1 [K04534]
GNB1 (132231780): guanine nucleotide-binding protein G(I)/G(S)/G(T) subunit beta-1 [K04536]
GNB2 (132233258): guanine nucleotide-binding protein G(I)/G(S)/G(T) subunit beta-2 [K04537]
GNB4 (132230132): guanine nucleotide-binding protein subunit beta-4 isoform X1 [K04538]
GNB5 (132237121): guanine nucleotide-binding protein subunit beta-5 isoform X1 [K04539]
GNG3 (132241536): guanine nucleotide-binding protein G(I)/G(S)/G(O) subunit gamma-3 [K04540]
GNG4 (132222400): guanine nucleotide-binding protein G(I)/G(S)/G(O) subunit gamma-4 [K04541]
132212761: guanine nucleotide-binding protein G(I)/G(S)/G(O) subunit gamma-5 [K04542]
132217029: guanine nucleotide-binding protein G(I)/G(S)/G(O) subunit gamma-5 [K04542]
132224649: guanine nucleotide-binding protein G(I)/G(S)/G(O) subunit gamma-5 [K04542]
132226855: guanine nucleotide-binding protein G(I)/G(S)/G(O) subunit gamma-5 [K04542]
132229461: guanine nucleotide-binding protein G(I)/G(S)/G(O) subunit gamma-5 [K04542]
GNG5 (132230897): guanine nucleotide-binding protein G(I)/G(S)/G(O) subunit gamma-5 [K04542]
132238004: guanine nucleotide-binding protein G(I)/G(S)/G(O) subunit gamma-5 [K04542]
GNG7 (132235228): guanine nucleotide-binding protein G(I)/G(S)/G(O) subunit gamma-7 [K04543]
GNG8 (132216323): guanine nucleotide-binding protein G(I)/G(S)/G(O) subunit gamma-8 [K04544]
132226827: guanine nucleotide-binding protein G(I)/G(S)/G(O) subunit gamma-10 [K04545]
132242949: guanine nucleotide-binding protein G(I)/G(S)/G(O) subunit gamma-11 [K04546]
GNG13 (132232875): guanine nucleotide-binding protein G(I)/G(S)/G(O) subunit gamma-13 [K04547]
132242948: guanine nucleotide-binding protein G(T) subunit gamma-T1 [K04548]
GNGT2 (132218872): LOW QUALITY PROTEIN: guanine nucleotide-binding protein G(I)/G(S)/G(O) subunit gamma-T2 [K04549]
CALCR (132211282): calcitonin receptor [K04576]
CRHR1 (132218537): corticotropin releasing hormone receptor 1 [K04578]
CRHR2 (132211521): corticotropin releasing hormone receptor 2 [K04579]
GIPR (132216722): gastric inhibitory polypeptide receptor [K04580]
GLP1R (132237367): glucagon-like peptide 1 receptor [K04581]
GCGR (132219337): glucagon receptor [K04583]
GHRHR (132242540): growth hormone releasing hormone receptor [K04584]
PTH1R (132215927): parathyroid hormone receptor 1 [K04585]
VIPR1 (132215748): vasoactive intestinal peptide receptor 1 [K04589]
GNAI2 (132215835): guanine nucleotide-binding protein G(i) subunit alpha-2 [K04630]
GNAI3 (132220508): guanine nucleotide-binding protein G(i) subunit alpha-3 [K04630]
GNAI1 (132243106): guanine nucleotide-binding protein G(i) subunit alpha-1 [K04630]
132239194: guanine nucleotide-binding protein G(s) subunit alpha [K04632]
132239196: guanine nucleotide-binding protein G(s) subunit alpha [K04632]
132240130: guanine nucleotide-binding protein G(s) subunit alpha [K04632]
132212019: guanine nucleotide-binding protein G(q) subunit alpha [K04634]
GNA11 (132235217): guanine nucleotide-binding protein subunit alpha-11 [K04635]
GNA13 (132218615): guanine nucleotide-binding protein subunit alpha-13 isoform X1 [K04639]
AMH (132235240): anti-mullerian hormone [K04665]
AMHR2 (132226116): anti-mullerian hormone receptor type-2 [K04672; EC 2.7.11.30]
BMPR1A (132214699): bone morphogenetic protein receptor type-1A [K04673; EC 2.7.11.30]
ACVR1 (132238618): activin receptor type-1 [K04675; EC 2.7.11.30]
SMAD1 (132235489): mothers against decapentaplegic homolog 1 [K04676]
STAT3 (132218651): signal transducer and activator of transcription 3 [K04692]
MCHR2 (132236470): melanin-concentrating hormone receptor 2 [K05054]
LEPR (132230975): (RefSeq) leptin receptor isoform X1 [K05062]
EPOR (132235022): LOW QUALITY PROTEIN: erythropoietin receptor [K05079]
GHR (132233722): (RefSeq) growth hormone receptor isoform X1 [K05080]
PRLR (132233762): (RefSeq) prolactin receptor isoform X1 [K05081]
MPL (132229510): (RefSeq) thrombopoietin receptor [K05082]
IGF1R (132222850): insulin-like growth factor 1 receptor isoform X1 [K05087; EC 2.7.10.1]
CCK (132215176): cholecystokinin [K05226]
POMC (132213890): proopiomelanocortin [K05228]
SST (132229245): somatostatin [K05237]
132240261: arginine vasopressin [K05242]
132240262: oxytocin-neurophysin 1 [K05243]
HCRT (132218648): hypocretin (orexin) neuropeptide [K05246]
FSHB (132242235): follitropin subunit beta [K05250]
TSHB (132220414): thyrotropin subunit beta [K05251]
GNRH1 (132234700): gonadotropin-releasing hormone [K05252]
132240170: gonadotropin-releasing hormone [K05252]
TRH (132215140): thyrotropin-releasing hormone [K05253]
GHRL (132215390): ghrelin [K05254]
132219920: corticotropin-releasing hormone [K05256]
UCN3 (132215268): urocortin 2/3 [K05257]
GIP (132218864): gastric inhibitory polypeptide [K05258]
GCG (132237978): glucagon [K05259]
132238007: glucagon [K05259]
GHRH (132240191): growth hormone-releasing hormone [K05260]
MLN (132236574): motilin [K05265]
MLNR (132228352): motilin receptor [K05266]
PRLH (132237949): prolactin-releasing peptide [K05269]
LEP (132211421): leptin [K05424]
EPO (132233256): erythropoietin isoform X1 [K05437]
GH1 (132219307): growth hormone [K05438]
PRL (132229428): prolactin [K05439]
IGF1 (132227107): insulin-like growth factor I isoform X1 [K05459]
THRA (132218964): thyroid hormone receptor alpha [K05547]
SRC (132239597): proto-oncogene tyrosine-protein kinase Src isoform X1 [K05704; EC 2.7.10.2]
DRD5 (132221490): dopamine receptor D5 [K05840]
PLCB2 (132239051): 1-phosphatidylinositol 4,5-bisphosphate phosphodiesterase beta-2 [K05858; EC 3.1.4.11]
PLCB4 (132239361): 1-phosphatidylinositol 4,5-bisphosphate phosphodiesterase beta-4 isoform X1 [K05858; EC 3.1.4.11]
PLCB1 (132239363): 1-phosphatidylinositol 4,5-bisphosphate phosphodiesterase beta-1 isoform X1 [K05858; EC 3.1.4.11]
PLCB3 (132241471): 1-phosphatidylinositol 4,5-bisphosphate phosphodiesterase beta-3 [K05858; EC 3.1.4.11]
ITGAV (132238032): integrin alpha-V isoform X1 [K06487]
ITGB3 (132218548): integrin beta-3 [K06493]
THPO (132230185): thrombopoietin isoform X1 [K06854]
IRS2 (132228536): insulin receptor substrate 2 [K07187]
ADIPOQ (132230211): adiponectin [K07296]
ADIPOR1 (132222517): adiponectin receptor [K07297]
ADIPOR2 (132228091): adiponectin receptor [K07297]
132230666: adiponectin receptor [K07297]
STK11 (132235274): serine/threonine-protein kinase 11 [K07298; EC 2.7.11.1]
PRKG1 (132214958): cGMP-dependent protein kinase 1 isoform X1 [K07376; EC 2.7.11.12]
GNB3 (132227213): guanine nucleotide-binding protein G(I)/G(S)/G(T) subunit beta-3 [K07825]
GNG2 (132234732): guanine nucleotide-binding protein G(I)/G(S)/G(O) subunit gamma-2 isoform X1 [K07826]
RAPGEF3 (132227498): rap guanine nucleotide exchange factor 3 isoform X1 [K08014]
ADCY1 (132211234): adenylate cyclase type 1 [K08041; EC 4.6.1.1]
ADCY2 (132233655): adenylate cyclase type 2 isoform X1 [K08042; EC 4.6.1.1]
ADCY3 (132213586): adenylate cyclase type 3 isoform X1 [K08043; EC 4.6.1.1]
ADCY4 (132241024): adenylate cyclase type 4 isoform X1 [K08044; EC 4.6.1.1]
ADCY5 (132230329): adenylate cyclase type 5 [K08045; EC 4.6.1.1]
ADCY6 (132227516): adenylate cyclase type 6 isoform X1 [K08046; EC 4.6.1.1]
ADCY7 (132217592): adenylate cyclase type 7 isoform X1 [K08047; EC 4.6.1.1]
ADCY8 (132219755): adenylate cyclase type 8 isoform X1 [K08048; EC 4.6.1.1]
ADCY9 (132233026): adenylate cyclase type 9 isoform X1 [K08049; EC 4.6.1.1]
SLC16A10 (132236989): MFS transporter, MCT family, solute carrier family 16 (monocarboxylic acid transporters), member 10 [K08187]
THRB (132215613): thyroid hormone receptor beta [K08362]
RAMP1 (132238402): receptor activity-modifying protein 1 [K08447]
RAMP2 (132218671): receptor activity-modifying protein 2 isoform X1 [K08448]
LHB (132216618): lutropin subunit beta [K08521]
CGA (132236481): glycoprotein hormones alpha chain [K08522]
ESR1 (132236787): estrogen receptor alpha [K08550]
ESR2 (132233382): estrogen receptor beta [K08551]
APPL1 (132215265): DCC-interacting protein 13 alpha [K08733]
SLCO1C1 (132226064): solute carrier organic anion transporter family, member 1C [K08747]
AGT (132222373): angiotensinogen [K09821]
132218650: signal transducer and activator of transcription 5A [K11223]
STAT5B (132218652): signal transducer and activator of transcription 5B [K11224]
GUCY2C (132227328): heat-stable enterotoxin receptor [K12320; EC 4.6.1.2]
NPR1 (132221240): atrial natriuretic peptide receptor 1 [K12323; EC 4.6.1.2]
NPR2 (132212127): atrial natriuretic peptide receptor 2 [K12324; EC 4.6.1.2]
NPR3 (132233775): atrial natriuretic peptide clearance receptor [K12325]
132241902: calcitonin-like [K12332]
132242216: calcitonin gene-related peptide 1-like [K12332]
132242217: calcitonin gene-related peptide 2-like [K12332]
NPPA (132229799): natriuretic peptide A [K12334]
NPPB (132229798): natriuretic peptide B [K12335]
NPPC (132238352): natriuretic peptide C [K12336]
NOS1 (132222309): nitric-oxide synthase, brain [K13240; EC 1.14.13.39]
BMPR1B (132216060): bone morphogenetic protein receptor type-1B [K13578; EC 2.7.11.30]
GAST (132217879): gastrin [K13768]
IGF2 (132241832): insulin-like growth factor II [K13769]
SLC40A1 (132238039): solute carrier family 40 (iron-regulated transporter), member 1 [K14685]
HEPH (132224983): hephaestin [K14735; EC 1.16.3.1]
HEPHL1 (132240662): hephaestin [K14735; EC 1.16.3.1]
PDYN (132239437): proenkephalin B (prodynorphin) [K15840]
IRS1 (132238297): insulin receptor substrate 1 [K16172]
SMAD5 (132235674): mothers against decapentaplegic homolog 5 [K16790]
SMAD9 (132228234): mothers against decapentaplegic homolog 9 [K16791]
IRS4 (132224716): insulin receptor substrate 4 [K17446]
DIO2 (132230894): type II thyroxine 5'-deiodinase [K17904; EC 1.21.99.4]
PRKG2 (132217308): cGMP-dependent protein kinase 2 isoform X1 [K19477; EC 2.7.11.12]
HAMP (132217007): hepcidin [K23106]
UCN (132213540): urocortin [K23142]
GUCA2B (132229506): guanylate cyclase activator 2 [K25556]
GUCA2A (132229507): guanylate cyclase activator 2 [K25556]
